A KEGG organism pathway
Organism: Rattus norvegicus (rat) (Eukaryotes > Animals > Mammals > Rodents)
Genes are placed on KEGG's reference pathway by orthology. The organism may not use every step.

Interactions and regulation
* Agt activates Agtr1a/Agtr1b.
* Agtr1a/Agtr1b indirectly activates Tgfb3/Tgfb2 and Tgfb1.
* Tgfb1 activates Tgfbr2.
* Tgfb3/Tgfb2 activates Tgfbr2.
* Tgfbr1 phosphorylates Smad3/Smad2.
* Smad3/Smad2 activates Smad4.
* Calcium cation activates Prkcd group (Prkcd, Prkca, Prkcb, Prkcz, Prkce).
* Prkcd group indirectly activates Mapk1/Mapk3, Mapk13 group (Mapk13, Mapk12, Mapk11, Mapk14) and Mapk8/Mapk10/Mapk9 by phosphorylation.
* Prkcd group indirectly activates Nox1/Cybb/Nox4.
* Mapk13 group indirectly activates Jun and Rela/Nfkb1.
* Mapk13 group indirectly activates Smad3/Smad2 by phosphorylation.
* Jun induces expression of Tgfb1, Ager, Vegfc group (Vegfc, Vegfd, Vegfa, Vegfb), Ccl2/Ccl12, Serpine1, Sele, Vcam1, Icam1, Mmp2, Il1a/Il1b, Il6, Tnf, F3, Edn1 and Thbd.
* Rela/Nfkb1 induces expression of Ager, Vegfc group, Ccl2/Ccl12, Serpine1, Sele, Vcam1, Icam1, Mmp2, Il1a/Il1b, Il6, Tnf, F3, Edn1 and Thbd.
* Mapk1/Mapk3 indirectly activates Jun and Rela/Nfkb1.
* Mapk1/Mapk3 indirectly activates Smad3/Smad2 by phosphorylation.
* Mapk8/Mapk10/Mapk9 indirectly activates Jun and Rela/Nfkb1.
* [Protein]-N(epsilon)-(carboxymethyl)lysine/[Protein]-N(epsilon)-(carboxyethyl)lysine/[Protein]-pyrraline activates Ager.
* Ager activates Nox1/Cybb/Nox4 and Diaph1.
* Ager indirectly activates Plce1 group (Plce1, Plcd4, Plcb1, Plcd1, Plcb4, Plcg1, Plcd3, Plcb3, Plcg2, Plcb2) and Pik3ca group (Pik3ca, Pik3r1, Pik3r2, Pik3cd, Pik3r3, Pik3cb).
* Ager activates Jak2 by phosphorylation.
* Plce1 group activates Diacylglycerol and D-myo-Inositol 1,4,5-trisphosphate.
* Diacylglycerol activates Prkcd group.
* Diaph1 indirectly activates Rac1/Cdc42.
* Rac1/Cdc42 indirectly activates Mapk8/Mapk10/Mapk9 and Mapk13 group.
* Pik3ca group indirectly activates Akt1/Akt2/Akt3 and Casp3.
* Akt1/Akt2/Akt3 indirectly activates Rela/Nfkb1.
* Jak2 activates Stat3, Stat1/Stat3 and Stat5a/Stat5b by phosphorylation.
* Stat3 induces expression of Pim1 and Nfatc1.
* Pim1 indirectly activates Nfatc1.
* Stat5a/Stat5b induces expression of Ccnd1.
* Stat1/Stat3 induces expression of Col1a1/Col1a2.
* Kras/Nras/Hras indirectly activates Mapk1/Mapk3 and Mapk13 group.
* N-Acylsphingosine indirectly activates Mapk8/Mapk10/Mapk9 and Mapk13 group.
* Mapk13 group indirectly activates Foxo1 and Bax.
* Mapk13 group indirectly inhibits Bcl2.
* Bax indirectly activates Casp3.
* Bcl2 indirectly activates Casp3.
* Mapk8/Mapk10/Mapk9 indirectly activates Foxo1 and Bax.
* Mapk8/Mapk10/Mapk9 indirectly inhibits Bcl2.
* Nos3 indirectly activates Mapk13 group and Mapk8/Mapk10/Mapk9.
* Ager indirectly activates Prkcb.
* Prkcb indirectly activates Mapk8/Mapk10/Mapk9.
* Mapk8/Mapk10/Mapk9 indirectly activates Egr1.

Genes
* 134484121: LOW QUALITY PROTEIN: phosphatidylinositol 4,5-bisphosphate 3-kinase catalytic subunit alpha isoform-like [K00922; EC 2.7.1.153]
* Pik3ca (170911): phosphatidylinositol 4,5-bisphosphate 3-kinase catalytic subunit alpha isoform [K00922; EC 2.7.1.153]
* Pik3cg (298947): phosphatidylinositol-4,5-bisphosphate 3-kinase catalytic subunit gamma isoform [K00922; EC 2.7.1.153]
* Pik3cd (366508): phosphatidylinositol 4,5-bisphosphate 3-kinase catalytic subunit delta isoform [K00922; EC 2.7.1.153]
* Pik3cb (85243): phosphatidylinositol 4,5-bisphosphate 3-kinase catalytic subunit beta isoform [K00922; EC 2.7.1.153]
* Plcg1 (25738): 1-phosphatidylinositol 4,5-bisphosphate phosphodiesterase gamma-1 [K01116; EC 3.1.4.11]
* Mmp2 (81686): 72 kDa type IV collagenase precursor [K01398; EC 3.4.24.24]
* Cdk4 (94201): cyclin-dependent kinase 4 [K02089; EC 2.7.11.22]
* Bax (24887): apoptosis regulator BAX [K02159]
* Bax-ps1 (367149): apoptosis regulator BAX-like [K02159]
* Bax-ps2 (681314): apoptosis regulator BAX-like [K02159]
* Bcl2 (24224): apoptosis regulator Bcl-2 [K02161]
* Casp3 (25402): caspase-3 [K02187; EC 3.4.22.56]
* Nfkb1 (81736): nuclear factor NF-kappa-B p105 subunit [K02580]
* Pik3r1 (25513): phosphatidylinositol 3-kinase regulatory subunit alpha [K02649]
* Pik3r2 (29741): phosphatidylinositol 3-kinase regulatory subunit beta [K02649]
* Pik3r5 (497931): phosphoinositide 3-kinase regulatory subunit 5 [K02649]
* Pik3r3 (60664): phosphatidylinositol 3-kinase regulatory subunit gamma [K02649]
* Prkca (24680): protein kinase C alpha type [K02677; EC 2.7.11.13]
* Hras (293621): GTPase HRas [K02833]
* Hrasl1 (367858): GTPase HRas [K02833]
* Tnf (24835): tumor necrosis factor [K03156]
* F3 (25584): tissue factor precursor [K03901]
* Thbd (83580): thrombomodulin precursor [K03907]
* Serpine1 (24617): plasminogen activator inhibitor 1 precursor [K03982]
* Agtr1a (24180): type-1A angiotensin II receptor [K04166]
* Agtr1b (81638): type-1B angiotensin II receptor [K04166]
* Mapk1 (116590): mitogen-activated protein kinase 1 [K04371; EC 2.7.11.24]
* Mapk3 (50689): mitogen-activated protein kinase 3 [K04371; EC 2.7.11.24]
* Il1a (24493): interleukin-1 alpha [K04383]
* Tgfbr2 (81810): TGF-beta receptor type-2 precursor [K04388; EC 2.7.11.30]
* Rac1 (363875): ras-related C3 botulinum toxin substrate 1 [K04392]
* Cdc42 (64465): cell division control protein 42 homolog [K04393]
* Mapk8 (116554): mitogen-activated protein kinase 8 [K04440; EC 2.7.11.24]
* Mapk10 (25272): mitogen-activated protein kinase 10 isoform 2 [K04440; EC 2.7.11.24]
* Mapk9 (50658): mitogen-activated protein kinase 9 isoform 2 [K04440; EC 2.7.11.24]
* Mapk13 (29513): mitogen-activated protein kinase 13 [K04441; EC 2.7.11.24]
* Mapk12 (60352): mitogen-activated protein kinase 12 [K04441; EC 2.7.11.24]
* Mapk11 (689314): mitogen-activated protein kinase 11 [K04441; EC 2.7.11.24]
* Mapk14 (81649): mitogen-activated protein kinase 14 [K04441; EC 2.7.11.24]
* Nfatc1 (100361818): nuclear factor of activated T-cells, cytoplasmic 1 [K04446]
* Jak2 (24514): tyrosine-protein kinase JAK2 [K04447; EC 2.7.10.2]
* Jun (24516): transcription factor AP-1 [K04448]
* Akt1 (24185): RAC-alpha serine/threonine-protein kinase [K04456; EC 2.7.11.1]
* Akt2 (25233): RAC-beta serine/threonine-protein kinase [K04456; EC 2.7.11.1]
* Akt3 (29414): RAC-gamma serine/threonine-protein kinase [K04456; EC 2.7.11.1]
* Smad2 (29357): mothers against decapentaplegic homolog 2 [K04500]
* Smad4 (50554): mothers against decapentaplegic homolog 4 [K04501]
* Ccnd1 (58919): G1/S-specific cyclin-D1 [K04503]
* Il1b (24494): interleukin-1 beta [K04519]
* Tgfbr1 (29591): TGF-beta receptor type-1 precursor [K04674; EC 2.7.11.30]
* Stat3 (25125): signal transducer and activator of transcription 3 [K04692]
* Pim1 (24649): serine/threonine-protein kinase pim-1 [K04702; EC 2.7.11.1]
* Rela (309165): transcription factor p65 [K04735]
* Il6 (24498): interleukin-6 precursor [K05405]
* Vegfa (83785): vascular endothelial growth factor A isoform 6 precursor [K05448]
* Vegfc (114111): vascular endothelial growth factor C precursor [K05449]
* Vegfd (360457): vascular endothelial growth factor D precursor [K05449]
* Fn1 (25661): fibronectin precursor [K05717]
* Diaph1 (307483): protein diaphanous homolog 1 isoform 1 [K05740]
* Plcd4 (140693): 1-phosphatidylinositol 4,5-bisphosphate phosphodiesterase delta-4 [K05857; EC 3.1.4.11]
* Plcd1 (24655): 1-phosphatidylinositol 4,5-bisphosphate phosphodiesterase delta-1 [K05857; EC 3.1.4.11]
* Plcd3 (287745): 1-phosphatidylinositol 4,5-bisphosphate phosphodiesterase delta-3 [K05857; EC 3.1.4.11]
* Plcb1 (24654): 1-phosphatidylinositol 4,5-bisphosphate phosphodiesterase beta-1 [K05858; EC 3.1.4.11]
* Plcb4 (25031): 1-phosphatidylinositol 4,5-bisphosphate phosphodiesterase beta-4 [K05858; EC 3.1.4.11]
* Plcb3 (29322): 1-phosphatidylinositol 4,5-bisphosphate phosphodiesterase beta-3 [K05858; EC 3.1.4.11]
* Plcb2 (85240): 1-phosphatidylinositol 4,5-bisphosphate phosphodiesterase beta-2 [K05858; EC 3.1.4.11]
* Plcg2 (29337): 1-phosphatidylinositol 4,5-bisphosphate phosphodiesterase gamma-2 [K05859; EC 3.1.4.11]
* Plce1 (114633): 1-phosphatidylinositol 4,5-bisphosphate phosphodiesterase epsilon-1 [K05860; EC 3.1.4.11]
* Prkcd (170538): protein kinase C delta type [K06068; EC 2.7.11.13]
* Col1a1 (29393): collagen alpha-1(I) chain precursor [K06236]
* Col1a2 (84352): collagen alpha-2(I) chain precursor [K06236]
* Col4a1 (290905): collagen alpha-1(IV) chain precursor [K06237]
* Col4a2 (306628): collagen alpha-2(IV) chain [K06237]
* Col4a3 (363265): collagen alpha-3(IV) chain precursor [K06237]
* Col4a5 (363457): collagen alpha-5(IV) chain isoform X2 [K06237]
* Col4a6 (363458): collagen alpha-6(IV) chain isoform X1 [K06237]
* Icam1 (25464): intercellular adhesion molecule 1 precursor [K06490]
* Sele (25544): E-selectin precursor [K06494]
* Vcam1 (25361): vascular cell adhesion protein 1 precursor [K06527]
* Cdkn1b (83571): cyclin-dependent kinase inhibitor 1B [K06624]
* Foxo1 (84482): forkhead box protein O1 [K07201]
* Kras (24525): GTPase KRas [K07827]
* Nras (24605): GTPase NRas [K07828]
* Nox1 (114243): NADPH oxidase 1 [K08008]
* Egr1 (24330): early growth response protein 1 [K09203]
* Agt (24179): angiotensinogen precursor [K09821]
* Stat1 (25124): signal transducer and activator of transcription 1-alpha/beta isoform beta [K11220]
* Stat5a (24918): signal transducer and activator of transcription 5A [K11223]
* Stat5b (25126): signal transducer and activator of transcription 5B [K11224]
* Nos3 (24600): nitric oxide synthase, endothelial [K13242; EC 1.14.13.39]
* Tgfb1 (59086): transforming growth factor beta-1 proprotein precursor [K13375]
* Tgfb2 (81809): transforming growth factor beta-2 proprotein precursor [K13376]
* Tgfb3 (25717): transforming growth factor beta-3 proprotein preproprotein [K13377]
* Ccl2 (24770): C-C motif chemokine 2 precursor [K14624]
* Ccl12 (287562): chemokine (C-C motif) ligand 12 precursor [K14624]
* Edn1 (24323): endothelin-1 preproprotein [K16366]
* Vegfb (89811): vascular endothelial growth factor B precursor [K16858]
* Prkce (29340): protein kinase C epsilon type [K18050; EC 2.7.11.13]
* Prkcz (25522): protein kinase C zeta type [K18952; EC 2.7.11.13]
* Prkcb (25023): protein kinase C beta type isoform 2 [K19662; EC 2.7.11.13]
* Col3a1 (84032): collagen alpha-1(III) chain precursor [K19720]
* Ager (81722): advanced glycosylation end product-specific receptor precursor [K19722]
* Cybb (66021): cytochrome b-245 beta chain [K21421; EC 1.-.-.-]
* Nox4 (85431): NADPH oxidase 4 [K21423; EC 1.6.3.-]
* Smad3 (25631): mothers against decapentaplegic homolog 3 [K23605]

The pathway described above: AGE-RAGE signaling pathway in diabetic complications - Rattus norvegicus (rat)
KEGG pathway rno04933
Class: Human Diseases > Endocrine and metabolic disease

Advanced glycation end products (AGEs) are a complex group of compounds produced through the non-enzymatic glycation and oxidation of proteins, lipids and nucleic acids, primarily due to aging and under certain pathologic condition such as huperglycemia. Some of the best chemically characterized AGEs include N-epsilon-carboxy-methyl-lysine (CML), N-epsilon-carboxy-ethyl-lysine (CEL), and Imidazolone. The major receptor for AGEs, known as receptor for advanced glycation end products (RAGE or AGER), belongs to the immunoglobulin superfamily and has been described as a pattern recognition receptor. AGE/RAGE signaling elicits activation of multiple intracellular signal pathways involving NADPH oxidase, protein kinase C, and MAPKs, then resulting in NF-kappaB activity. NF-kappa B promotes the expression of pro-inflammatory cytokines such as IL-1, IL-6 and TNF-alpha and a variety of atherosclerosis-related genes, including VCAM-1, tissue factor, VEGF, and RAGE. In addition, JAK-STAT-mediated and PI3K-Akt-dependent pathways are induced via RAGE, which in turn participate in cell proliferation and apoptosis respectively. Hypoxia-mediated induction of Egr-1 was also shown to require the AGE-RAGE interaction. The results of these signal transductions have been reported to be the possible mechanism that initates diabetic complications.
